EMBL GEMs Actinomyces nasicola DSM 19116: Propanoate metabolism
Organism: Actinomyces nasicola DSM 19116
3 reactions and 2 genes.
The model file names no subsystems; reactions are grouped by the subsystem or pathway that their identifiers have in BiGG, VMH, KEGG or MetaCyc, so a group may be only a fragment of its pathway.

1. Acetyl-CoA synthase (propionate), EC 6.2.1.17
   ATP + CoA + Propionate (n-C3:0) → AMP + Propanoyl-CoA + Diphosphate  (cytosol)
   Genes: WP_073715985.1

2. Propionyl-CoA carboxylase, EC 6.4.1.3
   ATP + Bicarbonate + Propanoyl-CoA → ADP + H+ + (S)-Methylmalonyl-CoA + Phosphate  (cytosol)

3. (S)-Methylmalonate semialdehyde:NAD+ oxidoreductase (CoA-propanoylating), EC 1.2.1.27
   CoA + NAD+ + (S)-Methylmalonate semialdehyde → CO2 + NADH + Propanoyl-CoA  (cytosol)
   Genes: WP_073716719.1

Genes: WP_073715985.1, WP_073716719.1